# Bordetella pertussis I538

Carbohydrate-active enzymes of this genome, by CAZy family (locus or protein name [GenBank protein]).
Taxonomy ID: 520
Lineage: cellular organisms; Bacteria; Pseudomonadati; Pseudomonadota; Betaproteobacteria; Burkholderiales; Alcaligenaceae; Bordetella
Glycoside Hydrolases (GH) in 21 proteins; GlycosylTransferases (GT) in 32 proteins; Carbohydrate Esterases (CE) in 2 proteins; Carbohydrate-Binding Modules (CBM) in 7 proteins

GH3
  QR56_09675 [AMT45427.1]
GH13
  QR56_06600 [AMT47213.1]
  QR56_06640 (fragment) [AMT44922.1]
  QR56_06635 [AMT44921.1]
  QR56_06630 [AMT47214.1]
GH23
  QR56_05310 [AMT44700.1]
  QR56_15610 [AMT47338.1]
GH23+CBM50+CBM50
  QR56_16300 [AMT46552.1]
GH24
  QR56_03550 [AMT44401.1]
GH31
  QR56_14115 [AMT46187.1]
GH73
  QR56_06880 (FlgJ) [AMT44962.1]
GH102
  QR56_16570 [AMT46595.1]
GH103
  QR56_10845 [AMT45628.1]
  QR56_04790 [AMT44623.1]
GHnc
  QR56_09325 [AMT45372.1]
  QR56_16985 [AMT46659.1]
  QR56_08585 [AMT45256.1]
GT2
  QR56_02105 [AMT44147.1]
  QR56_09055 [AMT45329.1]
  QR56_08105 (fragment) [AMT47233.1]
  QR56_16415 [AMT46567.1]
  QR56_11615 [AMT45755.1]
GT4
  QR56_18585 [AMT46944.1]
  QR56_11625 [AMT45757.1]
  QR56_15955 [AMT46495.1]
  QR56_00450 [AMT43861.1]
  QR56_15975 [AMT46499.1]
  QR56_08125 (TviE) [AMT45181.1]
  QR56_15565 [AMT46430.1]
  QR56_18870 [AMT46992.1]
  QR56_15965 [AMT46497.1]
  QR56_11610 [AMT45754.1]
  QR56_11595 [AMT45751.1]
  QR56_00435 [AMT43858.1]
  QR56_15960 [AMT46496.1]
GT9
  QR56_11580 [AMT45748.1]
  QR56_00475 [AMT43866.1]
GT19
  QR56_07140 [AMT45007.1]
GT28
  QR56_15270 [AMT46384.1]
GT30
  QR56_00480 [AMT43867.1]
GT51
  QR56_04645 [AMT44596.1]
  QR56_13815 [AMT47314.1]
  QR56_01640 [AMT44065.1]
  QR56_18500 [AMT46930.1]
GT104
  QR56_09305 [AMT45368.1]
GT107+GT107
  QR56_08150 [AMT45186.1]
GT119
  QR56_15275 [AMT46385.1]
  QR56_01900 [AMT44110.1]
GT121
  QR56_12410 [AMT45897.1]
CE4+GH153
  QR56_09060 [AMT45330.1]
CE11
  QR56_15240 [AMT46378.1]
CBM48+GH13
  QR56_06615 [AMT44918.1]
  QR56_06620 [AMT44919.1]
  QR56_06625 [AMT44920.1]
CBM50
  QR56_14750 [AMT46294.1]
  QR56_18675 [AMT46960.1]
  QR56_10965 [AMT45649.1]